MapMan bin: Cytoskeleton organisation > actin and tubulin folding > CCT chaperonin folding complex > subunit zeta (CCT6)
Species: Tarenaya hassleriana
Database: MapMan bin assignment (PLAZA 5.0)
Identifier: 20.3.1.6
Parent bin: Cytoskeleton organisation > actin and tubulin folding > CCT chaperonin folding complex

Genes assigned to this bin (2):
- THA.LOC104803003
- THA.LOC104827154
